Glycolysis in Celerinatantimonas diazotrophica

Class: Carbohydrate degradation. Proteins placed by automatic annotation (unreviewed entries).

Sub-pathway: D-glyceraldehyde 3-phosphate and glycerone phosphate from D-glucose
Step 2 of 4: glucose-6-phosphate isomerase (EC 5.3.1.9). Genes: pgi (EV690_0514, A0A4R1KAX9)
  alpha-D-glucose 6-phosphate = beta-D-fructose 6-phosphate [RHEA:11816]
Step 3 of 4: 6-phosphofructokinase (EC 2.7.1.11). Genes: EV690_0728 (A0A4R1K3W5), pfkA (EV690_0016, A0A4R1KGR8)
  beta-D-fructose 6-phosphate + ATP = beta-D-fructose 1,6-bisphosphate + ADP + H(+) [RHEA:16109]
Step 4 of 4: fructose-bisphosphate aldolase (EC 4.1.2.13). Genes: EV690_3149 (A0A4R1J8U4)
  beta-D-fructose 1,6-bisphosphate = D-glyceraldehyde 3-phosphate + dihydroxyacetone phosphate [RHEA:14729]

Sub-pathway: D-glyceraldehyde 3-phosphate from glycerone phosphate
Step 1 of 1: triose-phosphate isomerase (EC 5.3.1.1). Genes: tpiA (EV690_2621, A0A4R1JAQ3)
  D-glyceraldehyde 3-phosphate = dihydroxyacetone phosphate [RHEA:18585]

Sub-pathway: pyruvate from D-glyceraldehyde 3-phosphate
Step 2 of 5: phosphoglycerate kinase (EC 2.7.2.3). Genes: pgk (EV690_3148, A0A4R1J8S0)
  (2R)-3-phosphoglycerate + ATP = (2R)-3-phospho-glyceroyl phosphate + ADP [RHEA:14801]
Step 3 of 5: phosphoglycerate mutase (2,3-diphosphoglycerate-dependent) (EC 5.4.2.11); phosphoglycerate mutase (2,3-diphosphoglycerate-independent) (EC 5.4.2.12). Genes: gpmI (EV690_3398, A0A4R1J8K1), gpmA (EV690_3115, A0A4R1J8P3)
  (2R)-2-phosphoglycerate = (2R)-3-phosphoglycerate [RHEA:15901]
Step 4 of 5: phosphopyruvate hydratase (EC 4.2.1.11). Genes: eno (EV690_2904, A0A4R1J9D1), eno (EV690_1852, A0A4R1K294)
  (2R)-2-phosphoglycerate = phosphoenolpyruvate + H2O [RHEA:10164]
Step 5 of 5: pyruvate kinase (EC 2.7.1.40). Genes: EV690_2428 (A0A4R1J9U8), EV690_1737 (A0A4R1K228)
  pyruvate + ATP = phosphoenolpyruvate + ADP + H(+) [RHEA:18157]

Not placed at a step:
Other members. Genes: EV690_0074 (A0A4R1KI95)
